One subsystem of Gut microbiome atlas model msp_0181, a genome-scale metabolic model of unclassified Marvinbryantia (metagenomic species pangenome msp_0181): 10 reactions.
The model file names no subsystems; reactions are grouped by the subsystem or pathway that their identifiers have in BiGG, VMH, KEGG or MetaCyc, so a group may be only a fragment of its pathway.

1. ATP:4-amino-5-hydroxymethyl-2-methylpyrimidine 5-phosphotransferase, EC 2.7.1.49
   ATP + Toxopyrimidine → ADP + 4-Amino-5-phosphomethyl-2-methylpyrimidine  (cytosol)

2. ATP:4-amino-2-methyl-5-phosphomethylpyrimidine phosphotransferase, EC 2.7.4.7
   ATP + 4-Amino-5-phosphomethyl-2-methylpyrimidine ⇌ ADP + 4-Amino-2-methyl-5-diphosphomethylpyrimidine  (cytosol)

3. 2-Methyl-4-amino-5-hydroxymethylpyrimidine-diphosphate:4-methyl-5-, EC 2.5.1.3
   H+ + 4-Methyl-5--2-phosphoethyl-thiazole + 4-Amino-2-methyl-5-diphosphomethylpyrimidine ⇌ PPi + Thiamine phosphate  (cytosol)

4. thiamin phosphatase, extracellular, EC 3.1.3.-, 3.1.3.2
   H2O + Thiamine phosphate → Phosphate + H+ + Thiamin  (cytosol)

5. ATP:thiamin pyrophosphotransferase, EC 2.7.6.2
   ATP + Thiamin → AMP + TPP  (cytosol)

6. Thiamin diphosphate phosphohydrolase, EC 3.6.1.15
   H2O + TPP → Phosphate + H+ + Thiamine phosphate  (cytosol)

7. ATP:thiamin pyrophosphotransferase, EC 2.7.4.15, 2.7.6.2
   ATP + TPP ⇌ ADP + Thiamin triphosphate  (cytosol)

8. ATP:4-methyl-5-(2-hydroxyethyl)-thiazole 2-phosphotransferase, EC 2.7.1.50
   ATP + 4-Methyl-5--2-hydroxyethyl-thiazole → ADP + 4-Methyl-5--2-phosphoethyl-thiazole  (cytosol)

9. 1-Deoxy-D-xylulose-5-phosphate pyruvate-lyase (carboxylating), EC 2.2.1.7
   Pyruvate + H+ + Glyceraldehyde3-phosphate → CO2 + 1-deoxy-D-xylulose5-phosphate  (cytosol)

10. L-cysteine:[ThiI] sulfurtransferase, EC 2.8.1.7
   L-Cysteine + C15811 ⇌ L-Alanine + C15812  (cytosol)

Subsystem: Thiamine metabolism